Rhodococcoides fascians R-03

Carbohydrate-active enzymes of this genome, by CAZy family (locus or protein name [GenBank protein]).
Taxonomy ID: 1828
Lineage: cellular organisms; Bacteria; Bacillati; Actinomycetota; Actinomycetes; Mycobacteriales; Nocardiaceae; Rhodococcoides
Glycoside Hydrolases (GH) in 38 proteins; GlycosylTransferases (GT) in 64 proteins; Carbohydrate Esterases (CE) in 9 proteins; Carbohydrate-Binding Modules (CBM) in 7 proteins

GH2
  ACN9MI_20615 [XRW69645.1]
GH3
  ACN9MI_21970 [XRW69899.1]
GH5
  ACN9MI_24705 [XRW73018.1]
GH13
  ACN9MI_06160 [XRW71544.1]
  ACN9MI_20435 (TreS) [XRW69609.1]
  ACN9MI_09065 [XRW72766.1]
  ACN9MI_10585 (TreY) [XRW72346.1]
  ACN9MI_08490 [XRW71972.1]
  ACN9MI_23830 [XRW70224.1]
GH15
  ACN9MI_09490 [XRW72145.1]
  ACN9MI_03455 (OtsB) [XRW71056.1]
  ACN9MI_02585 [XRW70896.1]
GH16
  ACN9MI_20490 [XRW69620.1]
GH23
  ACN9MI_24935 [XRW73030.1]
  ACN9MI_19930 [XRW72958.1]
  ACN9MI_25425 [XRW73214.1]
GH39
  ACN9MI_08835 [XRW72035.1]
GH43
  ACN9MI_16930 [XRW72921.1]
GH57
  ACN9MI_14395 [XRW72873.1]
GH63
  ACN9MI_24730 (GgH) [XRW70389.1]
GH76
  ACN9MI_03625 [XRW71086.1]
GH77
  ACN9MI_09230 (MalQ) [XRW72103.1]
GH183
  ACN9MI_24820 [XRW70406.1]
  ACN9MI_07495 [XRW71787.1]
GHnc
  ACN9MI_05750 [XRW71470.1]
  ACN9MI_06480 [XRW71601.1]
  ACN9MI_18395 [XRW69236.1]
  ACN9MI_14725 [XRW68570.1]
  ACN9MI_17235 [XRW72925.1]
  ACN9MI_06200 [XRW71551.1]
  ACN9MI_13390 [XRW68338.1]
GT1
  ACN9MI_23950 [XRW70246.1]
  ACN9MI_15195 [XRW68651.1]
  ACN9MI_13255 [XRW68315.1]
GT2
  ACN9MI_16000 [XRW68798.1]
  ACN9MI_13550 [XRW68368.1]
  ACN9MI_17545 [XRW69080.1]
  ACN9MI_20505 [XRW69623.1]
  ACN9MI_01020 [XRW70612.1]
  ACN9MI_01215 [XRW70650.1]
  ACN9MI_01175 [XRW70643.1]
  ACN9MI_17535 [XRW69078.1]
  ACN9MI_06120 [XRW71537.1]
  ACN9MI_19025 [XRW69346.1]
  ACN9MI_20610 [XRW69644.1]
  ACN9MI_01230 [XRW70653.1]
  ACN9MI_16645 [XRW68917.1]
  ACN9MI_16290 (MftF) [XRW68850.1]
  ACN9MI_10375 [XRW72307.1]
  ACN9MI_21875 [XRW69880.1]
  ACN9MI_16185 [XRW68833.1]
  ACN9MI_21175 [XRW69750.1]
  ACN9MI_15105 [XRW68634.1]
  ACN9MI_01190 [XRW72663.1]
  ACN9MI_24690 [XRW70383.1]
  ACN9MI_20605 [XRW69643.1]
GT4
  ACN9MI_08785 [XRW72025.1]
  ACN9MI_20510 [XRW69624.1]
  ACN9MI_05155 [XRW71365.1]
  ACN9MI_10285 [XRW72293.1]
  ACN9MI_23495 [XRW70164.1]
  ACN9MI_06430 (GlgA) [XRW71593.1]
  ACN9MI_19535 [XRW69440.1]
  ACN9MI_04610 (MshA) [XRW71267.1]
  ACN9MI_12700 [XRW68225.1]
  ACN9MI_22080 [XRW69917.1]
  ACN9MI_14400 [XRW68517.1]
  ACN9MI_08815 [XRW72031.1]
  ACN9MI_16630 [XRW68914.1]
  ACN9MI_22020 [XRW72975.1]
  ACN9MI_08800 [XRW72028.1]
  ACN9MI_21185 [XRW69752.1]
  ACN9MI_21205 (fragment) [XRW69756.1]
GT20
  ACN9MI_20380 [XRW69598.1]
GT26
  ACN9MI_21200 [XRW69755.1]
GT28
  ACN9MI_10455 (MurG) [XRW72323.1]
GT35
  ACN9MI_08495 (GlgP) [XRW71973.1]
GT39
  ACN9MI_17470 [XRW72928.1]
GT51
  ACN9MI_02620 [XRW72685.1]
  ACN9MI_24545 [XRW70356.1]
GT53
  ACN9MI_01095 [XRW70627.1]
  ACN9MI_05905 [XRW71499.1]
  ACN9MI_01090 [XRW70626.1]
GT81
  ACN9MI_04650 [XRW71275.1]
  ACN9MI_06405 [XRW71588.1]
GT83
  ACN9MI_01220 (fragment) [XRW70651.1]
GT85
  ACN9MI_01115 [XRW70631.1]
GT87
  ACN9MI_06210 (fragment) [XRW71552.1]
  ACN9MI_10325 (fragment) [XRW72787.1]
  ACN9MI_20975 [XRW69712.1]
GT89
  ACN9MI_01035 (ZomB) [XRW70615.1]
GT119
  ACN9MI_00130 [XRW70446.1]
  ACN9MI_10450 (FtsW) [XRW72322.1]
GTnc
  ACN9MI_16620 [XRW68912.1]
  ACN9MI_22525 [XRW69998.1]
CE1
  ACN9MI_01045 [XRW70617.1]
  ACN9MI_01050 [XRW70618.1]
  ACN9MI_01040 [XRW70616.1]
  ACN9MI_06165 [XRW72736.1]
CE4
  ACN9MI_13860 (PuuE) [XRW72865.1]
CE5
  ACN9MI_00550 [XRW70524.1]
CE9
  ACN9MI_07120 [XRW71721.1]
CE14
  ACN9MI_05930 (McA) [XRW72730.1]
  ACN9MI_06240 (MshB) [XRW72739.1]
CBM13+GH16
  ACN9MI_19360 [XRW69409.1]
CBM13+GHnc
  ACN9MI_19345 [XRW69407.1]
CBM48+GH13
  ACN9MI_14440 (GlgX) [XRW68525.1]
  ACN9MI_08485 (GlgB) [XRW71971.1]
  ACN9MI_10590 (GlgX) [XRW72347.1]
  ACN9MI_10580 (TreZ) [XRW72345.1]
  ACN9MI_01750 (GlgX) [XRW70746.1]